# Mismatch repair - Bufo gargarizans (Asiatic toad)
KEGG pathway bgar03430
Organism: Bufo gargarizans (Asiatic toad) (Eukaryotes > Animals > Amphibians > Anura)
Projected from a reference pathway through KEGG orthologs, so not all of it need apply to this organism.
Class: Genetic Information Processing > Replication and repair

DNA mismatch repair (MMR) is a highly conserved biological pathway that plays a key role in maintaining genomic stability. MMR corrects DNA mismatches generated during DNA replication, thereby preventing mutations from becoming permanent in dividing cells. MMR also suppresses homologous recombination and was recently shown to play a role in DNA damage signaling. Defects in MMR are associated with genome-wide instability, predisposition to certain types of cancer including HNPCC, resistance to certain chemotherapeutic agents, and abnormalities in meiosis and sterility in mammalian systems. The Escherichia coli MMR pathway has been extensively studied and is well characterized. In E. coli, the mismatch-activated MutS-MutL-ATP complex licenses MutH to incise the nearest unmethylated GATC sequence. UvrD and an exonuclease generate a gap. This gap is filled by pol III and DNA ligase. The GATC sites are then methylated by Dam. Several human MMR proteins have been identified based on their homology to E. coli MMR proteins. These include human homologs of MutS and MutL. Although E. coli MutS and MutL proteins are homodimers, human MutS and MutL homologs are heterodimers. The role of hemimethylated dGATC sites as a signal for strand discrimination is not conserved from E. coli to human. Human MMR is presumed to be nick-directed in vivo, and is thought to discriminate daughter and template strands using a strand-specific nick.

Genes
* POLD1 (122928617): DNA polymerase delta catalytic subunit [K02327; EC 2.7.7.7]
* SSBP1 (122921844): single-stranded DNA-binding protein, mitochondrial [K03111]
* POLD3 (122931066): DNA polymerase delta subunit 3 [K03504]
* PCNA (122929507): proliferating cell nuclear antigen [K04802]
* RPA1 (122932534): replication protein A 70 kDa DNA-binding subunit [K07466]
* MLH1 (122937788): DNA mismatch repair protein Mlh1 isoform X1 [K08734]
* MSH2 (122934298): DNA mismatch repair protein Msh2 [K08735]
* MSH3 (122924687): DNA mismatch repair protein Msh3 [K08736]
* MSH6 (122936043): DNA mismatch repair protein Msh6 [K08737]
* 122941026: DNA mismatch repair protein Mlh3-like isoform X1 [K08739]
* RPA2 (122932087): replication protein A 32 kDa subunit [K10739]
* RPA3 (122938671): replication protein A 14 kDa subunit [K10740]
* EXO1 (122946437): exonuclease 1 [K10746; EC 3.1.-.-]
* LIG1 (122929002): DNA ligase 1 [K10747; EC 6.5.1.1, 6.5.1.6, 6.5.1.7]
* RFC1 (122941246): replication factor C subunit 1 isoform X1 [K10754]
* RFC2 (122932331): replication factor C subunit 2 [K10755]
* 122934438: replication factor C subunit 4-like [K10755]
* 122935302: replication factor C subunit 4-like [K10755]
* RFC3 (122931981): replication factor C subunit 3 [K10756]
* RFC5 (122935061): replication factor C subunit 5 [K10756]
* 122944829: mismatch repair endonuclease PMS2-like [K10858]
* 122944903: mismatch repair endonuclease PMS2-like isoform X1 [K10858]
